Photosynthesis > photophosphorylation > photosystem II > PS-II complex > oxygen-evolving center (OEC) extrinsic components > component OEC33/PsbO
Solanum lycopersicum, MapMan bin assignment (MapMan store resource 539)

Identifier: 1.1.1.2.2.1
Parent bin: Photosynthesis > photophosphorylation > photosystem II > PS-II complex > oxygen-evolving center (OEC) extrinsic components

Genes assigned to this bin (2):
- OEE1 (oxygen-evolving enhancer protein 1, chloroplastic)
- PSBO (oxygen-evolving enhancer protein 1, chloroplastic)
